ecModel (Yeast-Species-GEMs, ec_Lachancea_thermotolerans_GEM): genome-scale metabolic model of Lachancea thermotolerans
The Consensus Genome-Scale Metabolic Model of Yeast

The model has 6609 reactions, 3237 metabolites and 956 genes. Metabolites by compartment: cytoplasm 1234, mitochondrion 338, endoplasmic reticulum membrane 277, extracellular 264, lipid particle 202, mitochondrial membrane 145, endoplasmic reticulum 144, cell envelope 129, peroxisome 125, Golgi membrane 95, vacuolar membrane 86, nucleus 82, Golgi 61, vacuole 55.

Subsystems (reactions, genes):
- Reactions with no subsystem: 3504, 642
- Biosynthesis of secondary metabolites: 937, 260
- Glycerophospholipid metabolism: 906, 34
- Glycerolipid metabolism: 572, 27
- Exchange and demand reactions: 494, 0
- Biosynthesis of antibiotics: 430, 187
- Biosynthesis of amino acids: 237, 100
- Steroid biosynthesis: 230, 24
- Phosphatidylinositol signaling system: 222, 19
- Carbon metabolism: 206, 84
- Inositol phosphate metabolism: 192, 18
- Fatty acid metabolism: 143, 18
- Fatty acid degradation: 137, 17
- Gluconeogenesis: 121, 51
- Glycolysis: 121, 51
- Peroxisome: 121, 16
- 2-Oxocarboxylic acid metabolism: 120, 31
- Purine metabolism: 111, 49
- Biosynthesis of unsaturated fatty acids: 90, 10
- Pyrimidine metabolism: 87, 29
- Terpenoid backbone biosynthesis: 84, 14
- Sphingolipid metabolism: 74, 10
- Cysteine and methionine metabolism: 69, 35
- Glyoxylate and dicarboxylate metabolism: 69, 26
- Glycine, serine and threonine metabolism: 67, 35
- Citrate cycle (TCA cycle): 66, 29
- Tyrosine metabolism: 64, 21
- Valine, leucine and isoleucine degradation: 59, 18
- Fatty acid biosynthesis: 59, 8
- Pyruvate metabolism: 58, 40
- Fatty acid elongation: 52, 7
- Glutathione metabolism: 49, 20
- One carbon pool by folate: 48, 19
- Alanine, aspartate and glutamate metabolism: 43, 25
- Phenylalanine, tyrosine and tryptophan biosynthesis: 41, 17
- Arginine and proline metabolism: 41, 18
- Nicotinate and nicotinamide metabolism: 40, 21
- Amino sugar and nucleotide sugar metabolism: 39, 20
- Aminoacyl-tRNA biosynthesis: 37, 36
- Arginine biosynthesis: 36, 16
- Fructose and mannose metabolism: 35, 18
- Pentose phosphate pathway: 35, 19
- Starch and sucrose metabolism: 35, 27
- Tryptophan metabolism: 34, 21
- Valine, leucine and isoleucine biosynthesis: 34, 10
- MAPK signaling pathway - yeast: 34, 14
- Lysine biosynthesis: 33, 16
- Pantothenate and CoA biosynthesis: 32, 19
- Autophagy - yeast: 31, 11
- Phenylalanine metabolism: 30, 14
- Galactose metabolism: 30, 16
- Propanoate metabolism: 27, 22
- Endocytosis: 24, 2
- Sulfur metabolism: 22, 36
- Lysine degradation: 19, 14
- Histidine metabolism: 19, 13
- beta-Alanine metabolism: 18, 16
- Oxidative phosphorylation: 18, 56
- Phagosome: 18, 15
- Butanoate metabolism: 17, 9
- Phosphonate and phosphinate metabolism: 17, 2
- Selenocompound metabolism: 16, 12
- Pentose and glucuronate interconversions: 16, 14
- Mitophagy - yeast: 16, 1
- AGE-RAGE signaling pathway in diabetic complications: 16, 1
- Porphyrin and chlorophyll metabolism: 14, 13
- Ubiquinone and other terpenoid-quinone biosynthesis: 13, 11
- Folate biosynthesis: 12, 7
- Thiamine metabolism: 12, 7
- Glycosylphosphatidylinositol (GPI)-anchor biosynthesis: 12, 7
- Biotin metabolism: 11, 7
- Riboflavin metabolism: 10, 9
- ABC transporters: 10, 2
- Vitamin B6 metabolism: 9, 4
- Longevity regulating pathway - multiple species: 9, 8
- RNA degradation: 8, 3
- Autophagy - other: 8, 2
- C5-Branched dibasic acid metabolism: 7, 3
- Synthesis and degradation of ketone bodies: 6, 2
- Meiosis - yeast: 5, 8
- Nitrogen metabolism: 4, 4
- Monobactam biosynthesis: 3, 3
- N-Glycan biosynthesis: 3, 3
- Sesquiterpenoid and triterpenoid biosynthesis: 3, 2
- Atrazine degradation: 2, 1
- Various types of N-glycan biosynthesis: 2, 6
- Other types of O-glycan biosynthesis: 2, 9
- Carbapenem biosynthesis: 2, 2
- Taurine and hypotaurine metabolism: 2, 2
- Cell cycle - yeast: 1, 2
- Mannose type O-glycan biosynthesis: 1, 4

Biomass reaction biomass pseudoreaction: 55.3 ATP + 55.3 H2O + lipid + protein + carbohydrate + RNA + DNA + cofactor + ion => 55.3 ADP + biomass + 55.3 H+ + 55.3 phosphate